Organism: Glycomyces terrestris. Proteins placed by automatic annotation (unreviewed entries).

Sub-pathway: sn-glycerol 3-phosphate from glycerol
Step 1 of 1: glycerol kinase (EC 2.7.1.30). Genes: glpK (EIW28_21020, A0A426UT65)
  glycerol + ATP = sn-glycerol 3-phosphate + ADP + H(+) [RHEA:21644]

Pathway: glycerol degradation via glycerol kinase pathway (polyol metabolism) in Glycomyces terrestris.
